L-tryptophan biosynthesis in Mannheimia pernigra

Class: Amino-acid biosynthesis. Proteins placed by automatic annotation (unreviewed entries).

Sub-pathway: L-tryptophan from chorismate
Step 1 of 5: anthranilate synthase (EC 4.1.3.27). Genes: trpE (HV559_04975, A0A7D5DXP5)
  chorismate + L-glutamine = anthranilate + pyruvate + L-glutamate + H(+) [RHEA:21732]
Step 2 of 5: anthranilate phosphoribosyltransferase (EC 2.4.2.18). Genes: trpD (HV559_04965, A0A7D5DY05)
  N-(5-phospho-beta-D-ribosyl)anthranilate + diphosphate = 5-phospho-alpha-D-ribose 1-diphosphate + anthranilate [RHEA:11768]
Step 4 of 5: indole-3-glycerol-phosphate synthase (EC 4.1.1.48); phosphoribosylanthranilate isomerase (EC 5.3.1.24). Genes: trpCF (HV559_06415, A0A7D5HV76)
  1-(2-carboxyphenylamino)-1-deoxy-D-ribulose 5-phosphate + H(+) = (1S,2R)-1-C-(indol-3-yl)glycerol 3-phosphate + CO2 + H2O [RHEA:23476]
  N-(5-phospho-beta-D-ribosyl)anthranilate = 1-(2-carboxyphenylamino)-1-deoxy-D-ribulose 5-phosphate [RHEA:21540]
Step 5 of 5: tryptophan synthase (EC 4.2.1.20). Genes: trpA (HV559_08240, A0A7D5I2A7), trpB (HV559_08245, A0A7D5IWA7)
  (1S,2R)-1-C-(indol-3-yl)glycerol 3-phosphate + L-serine = D-glyceraldehyde 3-phosphate + L-tryptophan + H2O [RHEA:10532]
